Pectin degradation in Hortaea werneckii EXF-2000

Class: Glycan metabolism. Proteins placed by automatic annotation (unreviewed entries).

Sub-pathway: 2-dehydro-3-deoxy-D-gluconate from pectin
Step 1 of 5: pectinesterase (EC 3.1.1.11). Genes: BTJ68_10549 (A0A1Z5SYF6), BTJ68_08395 (A0A1Z5T219), BTJ68_04784 (A0A1Z5TCK4), BTJ68_01631 (A0A1Z5TR53)
  [(1->4)-alpha-D-galacturonosyl methyl ester](n) + n H2O = [(1->4)-alpha-D-galacturonosyl](n) + n methanol + n H(+) [RHEA:22380]

Not placed at a step:
Other members. Genes: BTJ68_08697 (A0A1Z5T4M1), BTJ68_04902 (A0A1Z5THJ9)
